Ubiquinone biosynthesis in Pseudomonas aeruginosa UCBPP-PA14

Class: Cofactor biosynthesis. Proteins placed by automatic annotation (unreviewed entries).

Other members. Genes: ubiU (PA14_13290, A0A0H2ZEC9), ubiT (PA14_13320, A0A0H2ZFH7), ubiV (PA14_13300, A0A0H2ZFI8), ubiJ (PA14_66910, A0A0H2ZHH9), ubiK (PA14_69820, A0A0H2ZI47), ubiH (PA14_68980, A0A0H2ZIS9), PA14_68955 (A0A0H2ZL71)
